A KEGG organism pathway
Organism: Podospora pseudopauciseta (Eukaryotes > Fungi > Ascomycetes > Sordariomycetes)
The steps and any description are KEGG's general ones. This genome's genes are matched to them by orthology.
Only part of this genome's gene assignments is listed here.

Reaction sequence 1 (genes listed for only part of it):
Step 1: Pyruvate => (S)-2-Acetolactate. (S)-2-Acetolactate + CO2 <=> 2 Pyruvate (R00226, EC 2.2.1.6). Catalysed by acetolactate synthase I/II/III large subunit: ILV2 (QC763_303200); acetolactate synthase I/III small subunit: ILV6 (QC763_306450).
Step 2: (S)-2-Acetolactate <=> 3-Hydroxy-3-methyl-2-oxobutanoic acid (R05071, EC 1.1.1.86). Catalysed by ketol-acid reductoisomerase: ILV5 (QC763_201050).
Step 3: 3-Hydroxy-3-methyl-2-oxobutanoic acid <=> (R)-2,3-Dihydroxy-3-methylbutanoate. (R)-2,3-Dihydroxy-3-methylbutanoate + NADP+ <=> 3-Hydroxy-3-methyl-2-oxobutanoic acid + NADPH + H+ (R04440, EC 1.1.1.86). Catalysed by ketol-acid reductoisomerase: ILV5.
* Alternative to steps 2-3: (S)-2-Acetolactate => (R)-2,3-Dihydroxy-3-methylbutanoate. (R)-2,3-Dihydroxy-3-methylbutanoate + NADP+ <=> (S)-2-Acetolactate + NADPH + H+ (R04439, EC 1.1.1.86). Catalysed by ketol-acid reductoisomerase: ILV5.
Step 4: (R)-2,3-Dihydroxy-3-methylbutanoate => 3-Methyl-2-oxobutanoic acid. Reaction R04441.
Step 5: 3-Methyl-2-oxobutanoic acid => L-Valine. Reaction R01214.
Step 6: New starting compound: 2-Oxobutanoate => (S)-2-Aceto-2-hydroxybutanoate. Pyruvate + 2-Oxobutanoate <=> (S)-2-Aceto-2-hydroxybutanoate + CO2 (R08648, EC 2.2.1.6). Catalysed by acetolactate synthase I/II/III large subunit: ILV2; acetolactate synthase I/III small subunit: ILV6.
Step 7: (S)-2-Aceto-2-hydroxybutanoate <=> (R)-3-Hydroxy-3-methyl-2-oxopentanoate (R05069, EC 1.1.1.86). Catalysed by ketol-acid reductoisomerase: ILV5.
Step 8: (R)-3-Hydroxy-3-methyl-2-oxopentanoate <=> (R)-2,3-Dihydroxy-3-methylpentanoate. (R)-2,3-Dihydroxy-3-methylpentanoate + NADP+ <=> (R)-3-Hydroxy-3-methyl-2-oxopentanoate + NADPH + H+ (R05068, EC 1.1.1.86). Catalysed by ketol-acid reductoisomerase: ILV5.
Step 9: (R)-2,3-Dihydroxy-3-methylpentanoate => (S)-3-Methyl-2-oxopentanoic acid. Reaction R05070.
Step 10: (S)-3-Methyl-2-oxopentanoic acid => L-Isoleucine. Reaction R02199.

Reaction sequence 2:
Step 1: 3-Methyl-2-oxobutanoic acid + Acetyl-CoA => alpha-Isopropylmalate. alpha-Isopropylmalate + CoA <=> Acetyl-CoA + 3-Methyl-2-oxobutanoic acid + H2O (R01213, EC 2.3.3.13). Catalysed by 2-isopropylmalate synthase: LEU4 (QC763_119640).
Step 2: alpha-Isopropylmalate <=> (2R,3S)-3-Isopropylmalate. alpha-Isopropylmalate <=> 2-Isopropylmaleate + H2O (R03968, EC 4.2.1.33). Catalysed by 3-isopropylmalate dehydratase: LEU1 (QC763_303650). Then: (2R,3S)-3-Isopropylmalate <=> 2-Isopropylmaleate + H2O (R04001, EC 4.2.1.33). Catalysed by 3-isopropylmalate dehydratase: LEU1.
Step 3: (2R,3S)-3-Isopropylmalate => 4-Methyl-2-oxopentanoate. (2R,3S)-3-Isopropylmalate + NAD+ <=> (2S)-2-Isopropyl-3-oxosuccinate + NADH + H+ (R04426, EC 1.1.1.85). Catalysed by 3-isopropylmalate dehydrogenase: LEU2 (QC763_708770). Then: 4-Methyl-2-oxopentanoate + CO2 <=> (2S)-2-Isopropyl-3-oxosuccinate (R01652). Non-enzymatic.

Further reactions:
* L-Threonine => 2-Oxobutanoate. L-Threonine <=> 2-Oxobutanoate + Ammonia (R00996, EC 4.3.1.19). Catalysed by threonine dehydratase: ILV1 (QC763_505320); L-serine/L-threonine ammonia-lyase: CHA1 (QC763_205885).
* D-erythro-3-Methylmalate => 2-Oxobutanoate. 2-Oxobutanoate + CO2 + NADH + H+ <=> D-erythro-3-Methylmalate + NAD+ (R00994, EC 1.1.1.85). Catalysed by 3-isopropylmalate dehydrogenase: LEU2.

This pathway is Valine, leucine and isoleucine biosynthesis - Podospora pseudopauciseta.
KEGG pathway ppsp00290
Class: Metabolism > Amino acid metabolism

Modules complete in this genome:
* Valine/isoleucine biosynthesis, pyruvate => valine / 2-oxobutanoate => isoleucine (M00019)
* Isoleucine biosynthesis, threonine => 2-oxobutanoate => isoleucine (M00570)
* Leucine biosynthesis, 2-oxoisovalerate => 2-oxoisocaproate (M00432)
